Organism: Streptomyces tateyamensis. Proteins placed by automatic annotation (unreviewed entries).

Other members. Genes: C7C46_29010 (A0A2V4NUK5)

Pathway: xylan degradation (glycan degradation) in Streptomyces tateyamensis.
